Arginine and proline metabolism in Ignatzschineria larvae DSM 13226
Subsystem of EMBL GEMs Ignatzschineria larvae DSM 13226, a genome-scale metabolic model of Ignatzschineria larvae DSM 13226. It holds 21 reactions and 21 genes.
The model file names no subsystems; reactions are grouped by the subsystem or pathway that their identifiers have in BiGG, VMH, KEGG or MetaCyc, so a group may be only a fragment of its pathway.

1. 4-aminobutyrate transaminase, EC 2.6.1.19
   4-Aminobutanoate + 2-Oxoglutarate -> L-Glutamate + Succinic semialdehyde  (cytosol)
   Genes: WP_026879490.1

2. N-acetylglutamate synthase, EC 2.3.1.1
   Acetyl-CoA + L-Glutamate -> N-Acetyl-L-glutamate + CoA + H+  (cytosol)
   Genes: WP_026879044.1

3. Acetylglutamate kinase, EC 2.7.2.8
   N-Acetyl-L-glutamate + ATP -> N-Acetyl-L-glutamyl 5-phosphate + ADP  (cytosol)
   Genes: WP_026879043.1

4. N-acetyl-g-glutamyl-phosphate reductase, EC 1.2.1.38
   N-Acetyl-L-glutamate 5-semialdehyde + NADP+ + Phosphate <-> N-Acetyl-L-glutamyl 5-phosphate + H+ + NADPH  (cytosol)
   Genes: WP_026879045.1

5. Acetylornithine transaminase, EC 2.6.1.11
   N2-Acetyl-L-ornithine + 2-Oxoglutarate <-> N-Acetyl-L-glutamate 5-semialdehyde + L-Glutamate  (cytosol)
   Genes: WP_026879042.1

6. Glutamate 5-kinase, EC 2.7.2.11
   ATP + L-Glutamate -> ADP + L-Glutamate 5-phosphate  (cytosol)
   Genes: WP_026878083.1

7. Glutamate-5-semialdehyde dehydrogenase, EC 1.2.1.41
   L-Glutamate 5-phosphate + H+ + NADPH -> L-Glutamate 5-semialdehyde + NADP+ + Phosphate  (cytosol)
   Genes: WP_026879023.1

8. L-glutamate 5-semialdehyde dehydratase (spontaneous)
   L-Glutamate 5-semialdehyde -> 1-Pyrroline-5-carboxylate + H+ + H2O  (cytosol)
   Genes: none (spontaneous)

9. 1-pyrroline-5-carboxylate dehydrogenase, EC 1.5.1.12
   1-Pyrroline-5-carboxylate + 2 H2O + NAD+ -> L-Glutamate + H+ + NADH  (cytosol)
   Genes: WP_026878093.1

10. Pyrroline-5-carboxylate reductase, EC 1.5.1.2
   1-Pyrroline-5-carboxylate + 2 H+ + NADPH -> NADP+ + L-Proline  (cytosol)
   Genes: WP_026878396.1

11. Proline dehydrogenase, EC 1.5.99.8
   FAD + L-Proline -> 1-Pyrroline-5-carboxylate + FADH2 + H+  (cytosol)
   Genes: WP_026878093.1

12. Succinate-semialdehyde dehydrogenase (NAD), EC 1.2.1.24
   H2O + NAD+ + Succinic semialdehyde -> 2 H+ + NADH + Succinate  (cytosol)
   Genes: WP_026878574.1 or WP_026878694.1

13. Succinate-semialdehyde dehydrogenase (NADP), EC 1.2.1.79
   H2O + NADP+ + Succinic semialdehyde -> 2 H+ + NADPH + Succinate  (cytosol)
   Genes: WP_026878215.1 or WP_026878694.1

14. Aminopeptidase (pro-gly)
   H2O + L-Prolinylglycine -> Glycine + L-Proline  (cytosol)
   Genes: WP_026878066.1 or WP_026878599.1 or WP_034855182.1 or WP_051396317.1

15. Ornithine carbamoyltransferase, EC 2.1.3.3
   Carbamoyl phosphate + Ornithine <-> L-Citrulline + H+ + Phosphate  (cytosol)
   Genes: WP_026878922.1

16. Argininosuccinate synthase, EC 6.3.4.5
   L-Aspartate + ATP + L-Citrulline -> AMP + N(omega)-(L-Arginino)succinate + H+ + Diphosphate  (cytosol)
   Genes: WP_026878639.1

17. Argininosuccinate lyase, EC 4.3.2.1
   N(omega)-(L-Arginino)succinate <-> L-Arginine + Fumarate  (cytosol)
   Genes: WP_026878307.1

18. Arginine decarboxylase, EC 4.1.1.19
   L-Arginine + H+ -> Agmatine + CO2  (cytosol)
   Genes: WP_051396040.1

19. Ornithine transaminase, EC 2.6.1.13
   2-Oxoglutarate + Ornithine -> L-Glutamate + L-Glutamate 5-semialdehyde  (cytosol)
   Genes: WP_026879042.1

20. Glutathionylspermidine amidase, EC 3.5.1.-, 3.5.1.78
   Glutathionylspermidine + H2O -> Reduced glutathione + Spermidine  (cytosol)
   Genes: WP_026879531.1

21. Glutathionylspermidine synthetase, EC 6.3.1.8, 6.3.1.9
   ATP + Reduced glutathione + Spermidine -> ADP + Glutathionylspermidine + H+ + Phosphate  (cytosol)
   Genes: WP_026879531.1

Genes: WP_026879490.1, WP_026879043.1, WP_026879044.1, WP_026879042.1, WP_026879045.1, WP_026878066.1, WP_026878599.1, WP_034855182.1, WP_051396317.1, WP_051396040.1, WP_026878307.1, WP_026878639.1, WP_026879023.1, WP_026878083.1, WP_026879531.1, WP_026878922.1, WP_026878093.1, WP_026878396.1, WP_026878574.1, WP_026878694.1, WP_026878215.1